Redox Metabolism in Microbacterium hydrocarbonoxydans SA35
Subsystem of EMBL GEMs Microbacterium hydrocarbonoxydans SA35, a genome-scale metabolic model of Microbacterium hydrocarbonoxydans SA35. It holds 3 reactions and 4 genes.
The model file names no subsystems; reactions are grouped by the subsystem or pathway that their identifiers have in BiGG, VMH, KEGG or MetaCyc, so a group may be only a fragment of its pathway.

1. Aldehyde dehydrogenase  formaldehyde  NAD, EC 1.2.1.46
   Formaldehyde + H2O + NAD+ -> Formate + 2 H+ + NADH  (cytosol)
   Genes: WP_045256942.1 or WP_045256957.1 or WP_045258028.1

2. FORMCOAL
   ATP + CoA + Formate -> AMP + Formyl-CoA + Diphosphate  (cytosol)

3. Formyl coa hydrolase, EC 3.1.2.10
   Formyl-CoA + H2O -> CoA + Formate + H+  (cytosol)
   Genes: WP_045258629.1